Organism: Paenibacillus uliginis N3/975. Proteins placed by automatic annotation (unreviewed entries).

Sub-pathway: L-lactaldehyde and glycerone phosphate from L-fucose
Step 1 of 3: L-fucose isomerase (EC 5.3.1.25). Genes: fucI (SAMN05661091_2245, A0A1X7HC67)
  L-fucose = L-fuculose [RHEA:17233]

Pathway: L-fucose degradation (carbohydrate degradation) in Paenibacillus uliginis N3/975.
